Organism: Metarhizium brunneum. Proteins placed by automatic annotation (unreviewed entries).

Sub-pathway: L-valine from pyruvate
Step 1 of 4: acetolactate synthase (EC 2.2.1.6). Genes: ILV2 (G6M90_00g110540, A0A7D5V4D6)
  2 pyruvate + H(+) = (2S)-2-acetolactate + CO2 [RHEA:25249]
Step 2 of 4: ketol-acid reductoisomerase (NADP(+)) (EC 1.1.1.86); ketol-acid reductoisomerase [NAD(P)(+)] (EC 1.1.1.383). Genes: ilv-2 (G6M90_00g076300, A0A7D5Z6K5)
  (2R)-2,3-dihydroxy-3-methylbutanoate + NADP(+) = (2S)-2-acetolactate + NADPH + H(+) [RHEA:22068]
  (2R,3R)-2,3-dihydroxy-3-methylpentanoate + NADP(+) = (S)-2-ethyl-2-hydroxy-3-oxobutanoate + NADPH + H(+) [RHEA:13493]
Step 3 of 4: dihydroxy-acid dehydratase (EC 4.2.1.9). Genes: G6M90_00g041230 (A0A7D5YRG4)
  (2R)-2,3-dihydroxy-3-methylbutanoate = 3-methyl-2-oxobutanoate + H2O [RHEA:24809]
  (2R,3R)-2,3-dihydroxy-3-methylpentanoate = (S)-3-methyl-2-oxopentanoate + H2O [RHEA:27694]
Step 3 of 4: dihydroxy-acid dehydratase (EC 4.2.1.9). Genes: G6M90_00g045470 (A0A7D5YPE6)
  (2R,3R)-2,3-dihydroxy-3-methylpentanoate = (S)-3-methyl-2-oxopentanoate + H2O [RHEA:27694]
  (2R)-2,3-dihydroxy-3-methylbutanoate = 3-methyl-2-oxobutanoate + H2O [RHEA:24809]

Not placed at a step:
Other members. Genes: ILV6 (G6M90_00g049950, A0A7D5UX65)

Pathway: L-valine biosynthesis (amino-acid biosynthesis) in Metarhizium brunneum.
